A KEGG organism pathway
Organism: Granulicatella adiacens (Prokaryotes > Bacteria > Bacilli > Granulicatella)
Projected from a reference pathway through KEGG orthologs, so not all of it need apply to this organism.
Only part of this genome's gene assignments is listed here.

Reactions:
  4-Chlorocatechol => 5-Chloro-2-hydroxymuconic semialdehyde. 4-Chlorocatechol + Oxygen <=> 5-Chloro-2-hydroxymuconic semialdehyde (R05406, EC 1.13.11.2). Catalysed by catechol 2,3-dioxygenase: K8O88_00375, K8O88_08015.

Name of this pathway: Chlorocyclohexane and chlorobenzene degradation - Granulicatella adiacens
KEGG pathway gad00361
Class: Metabolism > Xenobiotics biodegradation and metabolism
